Methylglyoxal degradation in Paragemmobacter straminiformis

Class: Secondary metabolite metabolism. Proteins placed by automatic annotation (unreviewed entries).

Sub-pathway: (R)-lactate from methylglyoxal
Step 2 of 2: hydroxyacylglutathione hydrolase (EC 3.1.2.6). Genes: gloB (H7F16_05145, A0A842I641)
  an S-(2-hydroxyacyl)glutathione + H2O = a 2-hydroxy carboxylate + glutathione + H(+) [RHEA:21864]
